Arginine and proline metabolism in Mycobacterium rutilum DSM 45405
Subsystem of EMBL GEMs Mycobacterium rutilum DSM 45405, a genome-scale metabolic model of Mycobacterium rutilum DSM 45405. It holds 35 reactions and 37 genes.
The model file names no subsystems; reactions are grouped by the subsystem or pathway that their identifiers have in BiGG, VMH, KEGG or MetaCyc, so a group may be only a fragment of its pathway.

- N2-Acetyl-L-ornithine + H2O → Acetate + Ornithine in the cytosol. Acetylornithine deacetylase (EC 3.5.1.16), encoded by WP_083408424.1.
- Carbamoyl phosphate + Ornithine ⇌ L-Citrulline + H+ + Phosphate in the cytosol. Ornithine carbamoyltransferase (EC 2.1.3.3), encoded by WP_083408859.1.
- L-Aspartate + ATP + L-Citrulline → AMP + N(omega)-(L-Arginino)succinate + H+ + Diphosphate in the cytosol. Argininosuccinate synthase (EC 6.3.4.5), encoded by WP_083408857.1.
- N(omega)-(L-Arginino)succinate ⇌ L-Arginine + Fumarate in the cytosol. Argininosuccinate lyase (EC 4.3.2.1), encoded by WP_083408856.1.
- L-Arginine + H+ → Agmatine + CO2 in the cytosol. Arginine decarboxylase (EC 4.1.1.19), encoded by WP_083406188.1.
- Agmatine + H2O → Putrescine + Urea in the cytosol. Agmatinase (EC 3.5.3.11), encoded by WP_083405847.1 or WP_083408650.1.
- 2-Oxoglutarate + Putrescine → 4-Aminobutanal + L-Glutamate in the cytosol. Putrescine Transaminase (EC 2.6.1.82), encoded by WP_083406842.1.
- 4-Aminobutanal + H2O + NAD+ → 4-Aminobutanoate + 2 H+ + NADH in the cytosol. Aminobutyraldehyde dehydrogenase (EC 1.2.1.3), encoded by WP_083405703.1 or WP_083406137.1 or WP_083409165.1.
- 4-Aminobutanoate + 2-Oxoglutarate → L-Glutamate + Succinic semialdehyde in the cytosol. 4-aminobutyrate transaminase (EC 2.6.1.19), encoded by WP_083406842.1 or WP_083409164.1 or WP_083409982.1.
- Acetyl-CoA + L-Glutamate → N-Acetyl-L-glutamate + CoA + H+ in the cytosol. N-acetylglutamate synthase (EC 2.3.1.1), encoded by WP_083408862.1 or WP_083410774.1.
- N-Acetyl-L-glutamate + ATP → N-Acetyl-L-glutamyl 5-phosphate + ADP in the cytosol. Acetylglutamate kinase (EC 2.7.2.8), encoded by WP_083408861.1.
- N-Acetyl-L-glutamate 5-semialdehyde + NADP+ + Phosphate ⇌ N-Acetyl-L-glutamyl 5-phosphate + H+ + NADPH in the cytosol. N-acetyl-g-glutamyl-phosphate reductase (EC 1.2.1.38), encoded by WP_083408863.1.
- N2-Acetyl-L-ornithine + 2-Oxoglutarate ⇌ N-Acetyl-L-glutamate 5-semialdehyde + L-Glutamate in the cytosol. Acetylornithine transaminase (EC 2.6.1.11), encoded by WP_083408860.1.
- N-Acetyl-L-glutamate 5-semialdehyde + H2O → Acetate + L-Glutamate 5-semialdehyde in the cytosol. N-acetylornithine deacetylase, encoded by WP_083408424.1.
- L-Glutamate 5-semialdehyde → 1-Pyrroline-5-carboxylate + H+ + H2O in the cytosol. L-glutamate 5-semialdehyde dehydratase (spontaneous), spontaneous (no gene).
- 1-Pyrroline-5-carboxylate + 2 H2O + NAD+ → L-Glutamate + H+ + NADH in the cytosol. 1-pyrroline-5-carboxylate dehydrogenase (EC 1.5.1.12), encoded by WP_083407743.1.
- ATP + L-Glutamate → ADP + L-Glutamate 5-phosphate in the cytosol. Glutamate 5-kinase (EC 2.7.2.11), encoded by WP_083408172.1.
- L-Glutamate 5-phosphate + H+ + NADPH → L-Glutamate 5-semialdehyde + NADP+ + Phosphate in the cytosol. Glutamate-5-semialdehyde dehydrogenase (EC 1.2.1.41), encoded by WP_083408178.1.
- L-Glutamate 5-phosphate + H+ + NADH → L-Glutamate 5-semialdehyde + NAD+ + Phosphate in the cytosol. Glutamate 5 semialdehyde dehydrogenase (EC 1.2.1.41), encoded by WP_083408178.1.
- L-Glutamate + 2-keto-4-methylthiobutyrate → 2-Oxoglutarate + L-Methionine in the cytosol. 2-keto-4-methylthiobutyrate transamination (EC 2.6.1.5, 2.6.1.57), encoded by WP_083408293.1.
- 2-Oxoglutarate + Ornithine → L-Glutamate + L-Glutamate 5-semialdehyde in the cytosol. Ornithine transaminase (EC 2.6.1.13), encoded by WP_083405423.1.
- 1-Pyrroline-5-carboxylate + 2 H+ + NADPH → NADP+ + L-Proline in the cytosol. Pyrroline-5-carboxylate reductase (EC 1.5.1.2), encoded by WP_083405828.1.
- FAD + L-Proline → 1-Pyrroline-5-carboxylate + FADH2 + H+ in the cytosol. Proline dehydrogenase (EC 1.5.99.8), encoded by WP_083407744.1.
- 1-Pyrroline-5-carboxylate + 2 H+ + NADH → NAD+ + L-Proline in the cytosol. Pyrroline-5-carboxylate reductase(nadh) (EC 1.5.99.8), encoded by WP_083405828.1.
- H2O + NAD+ + Succinic semialdehyde → 2 H+ + NADH + Succinate in the cytosol. Succinate-semialdehyde dehydrogenase (NAD) (EC 1.2.1.24), encoded by WP_083406780.1 or WP_083406843.1 or WP_083408042.1.
- H2O + NADP+ + Succinic semialdehyde → 2 H+ + NADPH + Succinate in the cytosol. Succinate-semialdehyde dehydrogenase (NADP) (EC 1.2.1.79), encoded by WP_083405875.1 or WP_083406780.1 or WP_083406843.1 or WP_083407355.1 or WP_083410676.1.
- S-Adenosylmethioninamine + Putrescine → 5-Methylthioadenosine + H+ + Spermidine in the cytosol. Spermidine synthase (EC 2.5.1.16), encoded by WP_083409561.1.
- 5-Methylthioadenosine + Phosphate → Adenine + 5-Methylthio-5-deoxy-D-ribose 1-phosphate in the cytosol. 5  methylthioadenosine phosphorylase (EC 2.4.2.28), encoded by WP_083405783.1.
- 5-Methylthio-5-deoxy-D-ribose 1-phosphate ⇌ 5-Methylthio-5-deoxy-D-ribulose 1-phosphate in the cytosol. 5-methylthioribose-1-phosphate isomerase (EC 5.3.1.23), no gene assigned.
- 5-Methylthio-5-deoxy-D-ribulose 1-phosphate → H2O + 2,3-diketo-5-methylthio-1-phosphopentane in the cytosol. 5-Methylthio-5-deoxy-D-ribulose 1-phosphate dehydratase (EC 4.2.1.109), no gene assigned.
- 3 H2O + 2,3-diketo-5-methylthio-1-phosphopentane → Formate + 6 H+ + Phosphate + 2-keto-4-methylthiobutyrate in the cytosol. 2 3 diketo 5 methylthio 1 phosphopentane degradation reaction, no gene assigned.
- H+ + Ornithine → CO2 + Putrescine in the cytosol. Ornithine Decarboxylase (EC 4.1.1.17), encoded by WP_083407439.1.
- S-Adenosyl-L-methionine + H+ → S-Adenosylmethioninamine + CO2 in the cytosol. Adenosylmethionine decarboxylase (EC 4.1.1.50), no gene assigned.
- H2O + L-Prolinylglycine → Glycine + L-Proline in the cytosol. Aminopeptidase (pro-gly), encoded by WP_083408351.1.
- 2 ATP + L-Glutamine + H2O + Bicarbonate → 2 ADP + Carbamoyl phosphate + L-Glutamate + 2 H+ + Phosphate in the cytosol. Carbamoyl-phosphate synthase (glutamine-hydrolysing) (EC 6.3.5.5), encoded by WP_083409061.1 or WP_083409062.1.